Organism: Malus domestica
Source: MapMan bin assignment (PLAZA 5.0)

Genes assigned to this bin (2):
- MD03G1219200
- MD11G1237300

MapMan bin: Photosynthesis > photophosphorylation > cytochrome b6/f complex > assembly > CCS cytochrome f/c6 maturation system (system II) > assembly factor (Ccs5/CcdA)
Identifier: 1.1.2.9.2.3
Parent bin: Photosynthesis > photophosphorylation > cytochrome b6/f complex > assembly > CCS cytochrome f/c6 maturation system (system II)
